L-histidine biosynthesis in Frateuria aurantia DSM 6220

Class: Amino-acid biosynthesis. Proteins placed by automatic annotation (unreviewed entries).

Sub-pathway: L-histidine from 5-phospho-alpha-D-ribose 1-diphosphate
Step 1 of 9: ATP phosphoribosyltransferase (EC 2.4.2.17). Genes: hisG (Fraau_1735, H8KYS1)
  1-(5-phospho-beta-D-ribosyl)-ATP + diphosphate = 5-phospho-alpha-D-ribose 1-diphosphate + ATP [RHEA:18473]
Step 3 of 9: phosphoribosyl-AMP cyclohydrolase (EC 3.5.4.19); phosphoribosyl-ATP diphosphatase (EC 3.6.1.31). Genes: hisI (Fraau_1742, H8KYS8)
  1-(5-phospho-beta-D-ribosyl)-5'-AMP + H2O = 1-(5-phospho-beta-D-ribosyl)-5-[(5-phospho-beta-D-ribosylamino)methylideneamino]imidazole-4-carboxamide [RHEA:20049]
  1-(5-phospho-beta-D-ribosyl)-ATP + H2O = 1-(5-phospho-beta-D-ribosyl)-5'-AMP + diphosphate + H(+) [RHEA:22828]
Step 4 of 9: 1-(5-phosphoribosyl)-5-[(5-phosphoribosylamino)methylideneamino]imidazole-4-carboxamide isomerase (EC 5.3.1.16). Genes: hisA (Fraau_1740, H8KYS6)
  1-(5-phospho-beta-D-ribosyl)-5-[(5-phospho-beta-D-ribosylamino)methylideneamino]imidazole-4-carboxamide = 5-[(5-phospho-1-deoxy-D-ribulos-1-ylimino)methylamino]-1-(5-phospho-beta-D-ribosyl)imidazole-4-carboxamide [RHEA:15469]
Step 5 of 9: imidazole glycerol-phosphate synthase (EC 4.3.2.10). Genes: hisF (Fraau_1741, H8KYS7)
  5-[(5-phospho-1-deoxy-D-ribulos-1-ylimino)methylamino]-1-(5-phospho-beta-D-ribosyl)imidazole-4-carboxamide + L-glutamine = D-erythro-1-(imidazol-4-yl)glycerol 3-phosphate + 5-amino-1-(5-phospho-beta-D-ribosyl)imidazole-4-carboxamide + L-glutamate + H(+) [RHEA:24793]
Step 5 of 9: imidazole glycerol-phosphate synthase (EC 4.3.2.10); glutaminase (EC 3.5.1.2). Genes: hisH (Fraau_1739, H8KYS5)
  5-[(5-phospho-1-deoxy-D-ribulos-1-ylimino)methylamino]-1-(5-phospho-beta-D-ribosyl)imidazole-4-carboxamide + L-glutamine = D-erythro-1-(imidazol-4-yl)glycerol 3-phosphate + 5-amino-1-(5-phospho-beta-D-ribosyl)imidazole-4-carboxamide + L-glutamate + H(+) [RHEA:24793]
  L-glutamine + H2O = L-glutamate + NH4(+) [RHEA:15889]
Step 6 of 9: imidazoleglycerol-phosphate dehydratase (EC 4.2.1.19); histidinol-phosphatase (EC 3.1.3.15). Genes: hisB (Fraau_1738, H8KYS4)
  D-erythro-1-(imidazol-4-yl)glycerol 3-phosphate = 3-(imidazol-4-yl)-2-oxopropyl phosphate + H2O [RHEA:11040]
  L-histidinol phosphate + H2O = L-histidinol + phosphate [RHEA:14465]
Step 7 of 9: histidinol-phosphate transaminase (EC 2.6.1.9). Genes: hisC (Fraau_1737, H8KYS3)
  L-histidinol phosphate + 2-oxoglutarate = 3-(imidazol-4-yl)-2-oxopropyl phosphate + L-glutamate [RHEA:23744]
Step 9 of 9: histidinol dehydrogenase (EC 1.1.1.23). Genes: hisD (Fraau_1736, H8KYS2)
  L-histidinol + 2 NAD(+) + H2O = L-histidine + 2 NADH + 3 H(+) [RHEA:20641]
